# Mta1
Organism: Rattus norvegicus (translated from human by orthology)
Identifier: Q62599
Protein name: Metastasis-associated protein MTA1

Regulation collected from pathway and interaction resources:
1. Phosphorylation at Ser522 by Cdk2 [HPRD, PhosphoSite, phosphoELM]